# Cell cycle organisation > organellar DNA replication > DNA recombination > Holliday junction resolvase (MOC1)

Organism: Sorghum bicolor
Source: MapMan bin assignment (PLAZA 5.0)

Genes assigned to this bin (1):
- LOC8054639 (uncharacterized LOC8054639)

Identifier: 13.5.7.3
Parent bin: Cell cycle organisation > organellar DNA replication > DNA recombination
